Pyrimidine metabolism in Natronobacterium gregoryi SP2
Subsystem of KBase model GCF_000230715.2, a genome-scale metabolic model of Natronobacterium gregoryi SP2. It holds 36 reactions and 30 genes.
The model file names no subsystems; reactions are grouped by the subsystem or pathway that their identifiers have in BiGG, VMH, KEGG or MetaCyc, so a group may be only a fragment of its pathway.

reaction | equation | compartment | EC | gene rule | PMID
ATP:CMP phosphotransferase | ATP + CMP + H+ ⇌ ADP + CDP | cytosol | 2.7.4.14, 2.7.4.25 | cmk [NATGR_RS00690] and cmk [NATGR_RS15885] | -
ATP:CDP phosphotransferase | ATP + CDP ⇌ ADP + CTP | cytosol | 2.7.4.6 | ndk [NATGR_RS12575] | -
UTP:ammonia ligase(ADP-forming) | ATP + NH3 + UTP ⇌ ADP + Phosphate + CTP + 2 H+ | cytosol | 6.3.4.2 | pyrG [NATGR_RS04880] | -
CTP aminohydrolase | H2O + CTP + H+ → NH3 + UTP | cytosol | 3.5.4.13 | dcd [NATGR_RS04515] | -
UTP:L-glutamine amido-ligase (ADP-forming) | H2O + ATP + L-Glutamine + UTP → ADP + Phosphate + L-Glutamate + CTP + 2 H+ | cytosol | 6.3.4.2 | pyrG [NATGR_RS04880] | -
2'-Deoxyuridine 5'-triphosphate:oxydized-thioredoxin 2'-oxidoreductase | CTP + trdrd → H2O + dCTP + trdox | cytosol | 1.17.4.2 | - | -
ATP:dCDP phosphotransferase | ATP + dCDP ⇌ ADP + dCTP | cytosol | 2.7.4.6 | ndk [NATGR_RS12575] | -
dCTP aminohydrolase | H2O + H+ + dCTP → NH3 + dUTP | cytosol | 3.5.4.13 | dcd [NATGR_RS04515] | -
ATP:dUDP phosphotransferase | ATP + dUDP ⇌ ADP + dUTP | cytosol | 2.7.4.6 | ndk [NATGR_RS12575] | -
dUTP nucleotidohydrolase | H2O + dUTP → PPi + 2 H+ + dUMP | cytosol | 3.6.1.19, 3.6.1.23 | NATGR_RS11550 | -
2'-Deoxyuridine 5'-monophosphate phosphohydrolase | H2O + dUMP → Phosphate + Deoxyuridine | cytosol | 3.1.3.5 | surE [NATGR_RS04040] and surE [NATGR_RS01110] | -
5,10-Methylenetetrahydrofolate:dUMP C-methyltransferase | 5-10-Methylenetetrahydrofolate + dUMP → dTMP + Dihydrofolate | cytosol | 2.1.1.45 | thyA [NATGR_RS16335] | -
ATP:dTMP phosphotransferase | ATP + H+ + dTMP ⇌ ADP + dTDP | cytosol | 2.7.4.12, 2.7.4.13, 2.7.4.9 | tmk [NATGR_RS13035] and NATGR_RS05630 | -
ATP:dTDP phosphotransferase | ATP + dTDP ⇌ ADP + TTP | cytosol | 2.7.4.6 | ndk [NATGR_RS12575] | -
NADPH:oxidized-thioredoxin oxidoreductase | NADPH + H+ + trdox ⇌ NADP + trdrd | cytosol | 1.6.4.5, 1.8.1.9 | NATGR_RS07600 and NATGR_RS15310 and grxC [NATGR_RS17925] and NATGR_RS03920 and NATGR_RS03100 and NATGR_RS05075 | -
UTP:cytidine 5'-phosphotransferase | UTP + Cytidine ⇌ UDP + CMP + H+ | cytosol | 2.7.1.48 | udk [NATGR_RS13645] | -
ATP:UDP phosphotransferase | ATP + UDP ⇌ ADP + UTP | cytosol | 2.7.4.6 | ndk [NATGR_RS12575] | -
ATP:dCMP phosphotransferase | ATP + H+ + dCMP ⇌ ADP + dCDP | cytosol | 2.7.4.14, 2.7.4.25 | cmk [NATGR_RS00690] and cmk [NATGR_RS15885] | -
Orotidine-5'-phosphate:diphosphate phospho-alpha-D-ribosyl-transferase | PRPP + Orotate → PPi + H+ + Orotidylic acid | cytosol | 2.4.2.10 | pyrE [NATGR_RS12040] | -
orotidine-5'-phosphate carboxy-lyase (UMP-forming) | H+ + Orotidylic acid → CO2 + UMP | cytosol | 4.1.1.23 | pyrF [NATGR_RS13835] | -
GTP:uridine 5'-phosphotransferase | GTP + Uridine ⇌ GDP + H+ + UMP | cytosol | 2.7.1.48 | udk [NATGR_RS13645] | -
ATP:uridine 5'-phosphotransferase | ATP + Uridine ⇌ ADP + H+ + UMP | cytosol | 2.7.1.48 | udk [NATGR_RS13645] | -
ITP:uridine 5'-phosphotransferase | ITP + Uridine ⇌ H+ + IDP + UMP | cytosol | 2.7.1.48 | udk [NATGR_RS13645] | -
ITP:cytidine 5'-phosphotransferase | ITP + Cytidine ⇌ CMP + H+ + IDP | cytosol | 2.7.1.48 | cmk [NATGR_RS00690] and cmk [NATGR_RS15885] | -
ATP:UMP phosphotransferase | ATP + H+ + UMP → ADP + UDP | cytosol | 2.7.4.14, 2.7.4.22, 2.7.4.4 | - | -
(S)-Dihydroorotate amidohydrolase | H2O + S-Dihydroorotate ⇌ H+ + N-Carbamoyl-L-aspartate | cytosol | 3.5.2.3 | allB [NATGR_RS14535] | -
GTP:cytidine 5'-phosphotransferase | GTP + Cytidine ⇌ GDP + CMP + H+ | cytosol | 2.7.1.-, 2.7.1.48 | udk [NATGR_RS13645] | -
P1,P4-bis(5'-uridyl)-tetraphosphate uridylohydrolase | H2O + UppppU → UTP + H+ + UMP | cytosol | 3.6.1.17 | NATGR_RS08200 | -
hydrogen-carbonate:L-glutamine amido-ligase (ADP-forming, carbamate-phosphorylating) | H2O + 2 ATP + L-Glutamine + H2CO3 → 2 ADP + Phosphate + L-Glutamate + 2 H+ + Carbamoylphosphate | cytosol | 6.3.5.5 | carA [NATGR_RS04825] and NATGR_RS15840 and carB [NATGR_RS17440] | -
Carbamoyl-phosphate:L-aspartate carbamoyltransferase | L-Aspartate + Carbamoylphosphate → Phosphate + H+ + N-Carbamoyl-L-aspartate | cytosol | 2.1.3.2 | pyrB [NATGR_RS03350] or pyrI [NATGR_RS03345] | -
ATP:cytidine 5'-phosphotransferase | ATP + Cytidine ⇌ ADP + CMP + H+ | cytosol | 2.7.1.-, 2.7.1.213, 2.7.1.48 | udk [NATGR_RS13645] | -
Deoxycytidine aminohydrolase | H2O + H+ + Deoxycytidine → NH3 + Deoxyuridine | cytosol | 3.5.4.14, 3.5.4.5 | cdd [NATGR_RS01740] | -
Cytidine aminohydrolase | H2O + H+ + Cytidine → NH3 + Uridine | cytosol | 3.5.4.5 | cdd [NATGR_RS01740] | -
Uridine:phosphate alpha-D-ribosyltransferase | Phosphate + Uridine ⇌ Uracil + Ribose 1-phosphate | cytosol | 2.4.2.2, 2.4.2.3 | NATGR_RS05500 and NATGR_RS01730 | -
uracil hydro-lyase (adding D-ribose 5-phosphate;pseudouridine-5'-phosphate-forming) | Uracil + ribose-5-phosphate → H2O + Pseudouridine 5'-phosphate | cytosol | 3.2.-.-, 4.2.1.70 | truA [NATGR_RS11070] | -
UMP:diphosphate phospho-alpha-D-ribosyltransferase | Uracil + PRPP → PPi + H+ + UMP | cytosol | 2.4.2.9 | upp [NATGR_RS06865] | -

Genes: cmk, ndk, pyrF, pyrE, allB, udk, truA, upp, pyrG, pyrB, pyrI, NATGR_RS08200, dcd, carA, NATGR_RS15840, carB, NATGR_RS05500, NATGR_RS01730, cdd, surE, NATGR_RS11550, tmk, NATGR_RS05630, NATGR_RS07600, NATGR_RS15310, grxC, NATGR_RS03920, NATGR_RS03100, NATGR_RS05075, thyA